Nucleotide sugar metabolism in Stenotrophomonas maltophilia Ab55555
Subsystem of AGORA2 Stenotrophomonas maltophilia Ab55555, a genome-scale metabolic model of Stenotrophomonas maltophilia Ab55555, version 2.01. It holds 5 reactions and 11 genes.

reaction | equation | compartment | EC | gene rule | PMID
AGPGT: GTP:alpha-D-glucose-1-phosphate guanylyltransferase | D-Glucose 1-phosphate + GTP + H+ → GDP-glucose + Diphosphate | cytosol | - | WP_005408876.1 or A1OC_RS14570 | -
DDOGE: CDP-3,6-dideoxy-D-glucose 2-epimerase | CDP-3,6-dideoxy-D-glucose ⇌ CDP-3,6-dideoxy-D-mannose | cytosol | - | A1OC_RS18885 or WP_005408042.1 | -
G1PTT: Glucose-1-Phosphate Thymidylyltransferase | dTTP + D-Glucose 1-phosphate + H+ → dTDP-glucose(2-) + Diphosphate | cytosol | 2.7.7.24 | WP_005407985.1 or A1OC_RS19175 or A1OC_RS20925 | -
TDPGDH: DTDPglucose 4, 6-Dehydratase | dTDP-glucose(2-) → dTDP-4-dehydro-6-deoxy-alpha-D-glucose(2-) + H2O | cytosol | 4.2.1.46 | WP_005407984.1 or A1OC_RS19180 | -
R5PPT: ATP:D-ribose-5-phosphate 1-phosphotransferase | ATP + alpha-D-Ribose 5-phosphate ⇌ ADP + H+ + D-Ribose 1,5-bisphosphate | cytosol | - | A1OC_RS21635 or K7574_RS00235 | -